Cell Envelope Biosynthesis in Actinobaculum suis DSM 20639
Subsystem of EMBL GEMs Actinobaculum suis DSM 20639, a genome-scale metabolic model of Actinobaculum suis DSM 20639. It holds 63 reactions and 33 genes.
The model file names no subsystems; reactions are grouped by the subsystem or pathway that their identifiers have in BiGG, VMH, KEGG or MetaCyc, so a group may be only a fragment of its pathway.

- 2 D-Alanine + ATP <-> ADP + D-Alanyl-D-alanine + H+ + Phosphate in the cytosol. D-alanine-D-alanine ligase (reversible) (EC 6.3.2.4), encoded by WP_065414692.1 or WP_074663423.1.
- D-Alanyl-D-alanine + ATP + UDP-N-acetylmuramoyl-L-alanyl-D-gamma-glutamyl-meso-2,6-diaminopimelate -> ADP + H+ + Phosphate + UDP-N-acetylmuramoyl-L-alanyl-D-glutamyl-meso-2,6-diaminopimeloyl-D-alanyl-D-alanine in the cytosol. UDP-N-acetylmuramoyl-L-alanyl-D-glutamyl-meso-2,6-diaminopimeloyl-D-alanyl-D-alanine synthetase (EC 6.3.2.10), encoded by WP_074660591.1.
- Undecaprenyl phosphate + UDP-N-acetylmuramoyl-L-alanyl-D-glutamyl-meso-2,6-diaminopimeloyl-D-alanyl-D-alanine -> Undecaprenyl-diphospho-N-acetylmuramoyl-L-alanyl-D-glutamyl-meso-2,6-diaminopimeloyl-D-alanyl-D-alanine + UMP in the cytosol. Phospho-N-acetylmuramoyl-pentapeptide-transferase (meso-2,6-diaminopimelate) (EC 2.7.8.13), encoded by WP_065415167.1.
- UDP-N-acetyl-D-glucosamine + Undecaprenyl-diphospho-N-acetylmuramoyl-L-alanyl-D-glutamyl-meso-2,6-diaminopimeloyl-D-alanyl-D-alanine -> H+ + Undecaprenyl-diphospho-N-acetylmuramoyl-(N-acetylglucosamine)-L-ala-D-glu-meso-2,6-diaminopimeloyl-D-ala-D-ala + UDP in the cytosol. UDP-N-acetylglucosamine-N-acetylmuramyl-(pentapeptide)pyrophosphoryl-undecaprenol N-acetylglucosamine transferase (EC 2.4.1.227), encoded by WP_074660589.1.
- Ethanolamine -> Acetaldehyde + Ammonium in the cytosol. Ethanolamine ammonia-lyase (EC 4.3.1.7), no gene assigned.
- Decanoyl-CoA (n-C10:0CoA) + H2O -> CoA + Decanoate (n-C10:0) + H+ in the cytosol. Fatty-acid-CoA thioesterase (decanoate) (EC 3.1.2.2), encoded by WP_074660765.1.
- Acyl carrier protein + ATP + Decanoate (n-C10:0) -> AMP + Decanoyl-ACP (n-C10:0ACP) + Diphosphate in the cytosol. Acyl-[acyl-carrier-protein] synthetase  (n-C10:0) (EC 6.2.1.20), encoded by WP_065415625.1 or WP_083330029.1.
- Decanoyl-ACP (n-C10:0ACP) + H+ + Malonyl-[acyl-carrier protein] -> 3-Oxododecanoyl-[acyl-carrier protein] + Acyl carrier protein + CO2 in the cytosol. 3-oxoacyl-[acyl-carrier-protein] synthase (n-C12:0) (EC 2.3.1.86), no gene assigned.
- 3-Oxododecanoyl-[acyl-carrier protein] + H+ + NADPH <-> (R)-3-Hydroxydodecanoyl-[acyl-carrier protein] + NADP+ in the cytosol. 3-oxoacyl-[acyl-carrier-protein] reductase (n-C12:0) (EC 2.3.1.86), encoded by WP_049619799.1 or WP_049620268.1 or WP_074661044.1 or WP_074662568.1 or WP_074663272.1.
- Acyl carrier protein + ATP + Tetradecanoate (n-C14:0) -> AMP + Myristoyl-ACP (n-C14:0ACP) + Diphosphate in the cytosol. Acyl-[acyl-carrier-protein] synthetase (n-C14:0) (EC 6.2.1.20), encoded by WP_065415625.1 or WP_083330029.1.
- Acyl carrier protein + ATP + Tetradecenoate (n-C14:1) -> AMP + Diphosphate + Cis-tetradec-7-enoyl-[acyl-carrier protein] (n-C14:1) in the cytosol. Acyl-[acyl-carrier-protein] synthetase  (n-C14:1) (EC 6.2.1.20), encoded by WP_065415625.1 or WP_083330029.1.
- Acyl carrier protein + ATP + Hexadecanoate (n-C16:0) -> AMP + Palmitoyl-ACP (n-C16:0ACP) + Diphosphate in the cytosol. Acyl-[acyl-carrier-protein] synthetase  (n-C16:0) (EC 6.2.1.20), encoded by WP_065415625.1 or WP_083330029.1.
- Acyl carrier protein + ATP + Hexadecenoate (n-C16:1) -> AMP + Cis-hexadec-9-enoyl-[acyl-carrier protein] (n-C16:1) + Diphosphate in the cytosol. Acyl-[acyl-carrier-protein] synthetase  (n-C16:1), encoded by WP_065415625.1 or WP_083330029.1.
- Acyl carrier protein + ATP + Octadecenoate (n-C18:1) -> AMP + Cis-octadec-11-enoyl-[acyl-carrier protein] (n-C18:1) + Diphosphate in the cytosol. Acyl-[acyl-carrier-protein] synthetase  (n-C18:1), encoded by WP_065415625.1 or WP_083330029.1.
- Acyl carrier protein + ATP + Octadecanoate (n-C18:0) -> AMP + Octadecanoyl-ACP (n-C18:0ACP) + Diphosphate in the cytosol. Acyl-[acyl-carrier-protein] synthetase  (n-C18:0) (EC 6.2.1.20), encoded by WP_065415625.1 or WP_083330029.1.
- Acyl carrier protein + ATP + Dodecanoate (n-C12:0) -> AMP + Dodecanoyl-ACP (n-C12:0ACP) + Diphosphate in the cytosol. Acyl-[acyl-carrier-protein] synthetase  (n-C12:0) (EC 6.2.1.), encoded by WP_065415625.1 or WP_083330029.1.
- Acyl carrier protein + ATP + Octanoate (n-C8:0) -> AMP + Octanoyl-ACP (n-C8:0ACP) + Diphosphate in the cytosol. Acyl-[acyl-carrier-protein] synthetase  (n-C8:0) (EC 6.2.1.), encoded by WP_065415625.1 or WP_083330029.1.
- H2O + Octanoyl-ACP (n-C8:0ACP) -> Acyl carrier protein + H+ + Octanoate (n-C8:0) in the cytosol. Fatty-acyl-ACP hydrolase (EC 3.1.2.21), no gene assigned.
- H2O + Octanoyl-CoA (n-C8:0CoA) -> CoA + H+ + Octanoate (n-C8:0) in the cytosol. Fatty-acid-CoA thioesterase (octanoate), encoded by WP_074660765.1.
- ATP [cytosol] + CoA [cytosol] + Dodecanoate (n-C12:0) [periplasm] + H+ [periplasm] -> AMP [cytosol] + Dodecanoyl-CoA (n-C12:0CoA) [cytosol] + H+ [cytosol] + Diphosphate [cytosol]. Fatty-acid-CoA ligase (dodecanoate transport via vectoral Co-A coupling), encoded by WP_083329975.1.
- Dodecanoyl-CoA (n-C12:0CoA) + H2O -> CoA + Dodecanoate (n-C12:0) + H+ in the cytosol. Fatty-acid-CoA thioesterase (dodecanoate) (EC 3.1.2.2), encoded by WP_074660765.1.
- ATP [cytosol] + CoA [cytosol] + H+ [periplasm] + Tetradecanoate (n-C14:0) [periplasm] -> AMP [cytosol] + H+ [cytosol] + Diphosphate [cytosol] + Tetradecanoyl-CoA (n-C14:0CoA) [cytosol]. Fatty-acid-CoA ligase (tetradecanoate transport via vectoral Co-A coupling), encoded by WP_083329975.1.
- H2O + Tetradecanoyl-CoA (n-C14:0CoA) -> CoA + H+ + Tetradecanoate (n-C14:0) in the cytosol. Fatty-acid-CoA thioesterase (tetradecanoate) (EC 3.1.2.2), encoded by WP_074660765.1.
- ATP [cytosol] + CoA [cytosol] + H+ [periplasm] + Tetradecenoate (n-C14:1) [periplasm] -> AMP [cytosol] + H+ [cytosol] + Diphosphate [cytosol] + Tetradecenoyl-CoA (n-C14:1CoA) [cytosol]. Fatty-acid-CoA ligase (tetradecenoate transport via vectoral Co-A coupling), encoded by WP_083329975.1.
- H2O + Tetradecenoyl-CoA (n-C14:1CoA) -> CoA + H+ + Tetradecenoate (n-C14:1) in the cytosol. Fatty-acid-CoA thioesterase (tetradecenoate), encoded by WP_074660765.1.
- ATP [cytosol] + CoA [cytosol] + H+ [periplasm] + Hexadecanoate (n-C16:0) [periplasm] -> AMP [cytosol] + H+ [cytosol] + Palmitoyl-CoA (n-C16:0CoA) [cytosol] + Diphosphate [cytosol]. Fatty-acid-CoA ligase (hexadecanoate transport via vectoral Co-A coupling), encoded by WP_083329975.1.
- H2O + Palmitoyl-CoA (n-C16:0CoA) -> CoA + H+ + Hexadecanoate (n-C16:0) in the cytosol. Fatty-acid-CoA thioesterase (hexadecanoate) (EC 3.1.2.22), encoded by WP_074660765.1.
- ATP [cytosol] + CoA [cytosol] + H+ [periplasm] + Hexadecenoate (n-C16:1) [periplasm] -> AMP [cytosol] + H+ [cytosol] + Hexadecenoyl-CoA (n-C16:1CoA) [cytosol] + Diphosphate [cytosol]. Fatty-acid-CoA ligase (hexadecenoate transport via vectoral Co-A coupling), encoded by WP_083329975.1.
- H2O + Hexadecenoyl-CoA (n-C16:1CoA) -> CoA + H+ + Hexadecenoate (n-C16:1) in the cytosol. Fatty-acid-CoA thioesterase (hexadecenoate), encoded by WP_074660765.1.
- ATP [cytosol] + CoA [cytosol] + H+ [periplasm] + Octadecanoate (n-C18:0) [periplasm] -> AMP [cytosol] + H+ [cytosol] + Diphosphate [cytosol] + Stearoyl-CoA (n-C18:0CoA) [cytosol]. Fatty-acid-CoA ligase (octadecanoate transport via vectoral Co-A coupling), encoded by WP_083329975.1.
- H2O + Stearoyl-CoA (n-C18:0CoA) -> CoA + H+ + Octadecanoate (n-C18:0) in the cytosol. Fatty-acid-CoA thioesterase (octadecanoate) (EC 3.1.2.2), encoded by WP_074660765.1.
- ATP [cytosol] + CoA [cytosol] + H+ [periplasm] + Octadecenoate (n-C18:1) [periplasm] -> AMP [cytosol] + H+ [cytosol] + Octadecenoyl-CoA (n-C18:1CoA) [cytosol] + Diphosphate [cytosol]. Fatty-acid-CoA ligase (octadecenoate transport via vectoral Co-A coupling), encoded by WP_083329975.1.
- H2O + Octadecenoyl-CoA (n-C18:1CoA) -> CoA + H+ + Octadecenoate (n-C18:1) in the cytosol. Fatty-acid-CoA thioesterase (octadecenoate), encoded by WP_074660765.1.
- ATP [cytosol] + CoA [cytosol] + H+ [periplasm] + Hexanoate (n-C6:0) [periplasm] -> AMP [cytosol] + H+ [cytosol] + Hexanoyl-CoA (n-C6:0CoA) [cytosol] + Diphosphate [cytosol]. Fatty-acid-CoA ligase (hexanoate transport via vectoral Co-A coupling), encoded by WP_083329975.1.
- H2O + Hexanoyl-CoA (n-C6:0CoA) -> CoA + H+ + Hexanoate (n-C6:0) in the cytosol. Fatty-acid-CoA thioesterase (hexanoate), encoded by WP_074660765.1.
- Acetyl-CoA + D-Glucosamine 1-phosphate -> N-Acetyl-D-glucosamine 1-phosphate + CoA + H+ in the cytosol. Glucosamine-1-phosphate N-acetyltransferase (EC 2.3.1.157), encoded by WP_074661634.1.
- N-Acetyl-D-glucosamine 1-phosphate + H+ + UTP -> Diphosphate + UDP-N-acetyl-D-glucosamine in the cytosol. UDP-N-acetylglucosamine diphosphorylase (EC 2.7.7.23), encoded by WP_074661634.1.
- Phosphoenolpyruvate + UDP-N-acetyl-D-glucosamine -> Phosphate + UDP-N-acetyl-3-O-(1-carboxyvinyl)-D-glucosamine in the cytosol. UDP-N-acetylglucosamine 1-carboxyvinyltransferase (EC 2.5.1.7), encoded by WP_074663459.1.
- H+ + NADPH + UDP-N-acetyl-3-O-(1-carboxyvinyl)-D-glucosamine -> NADP+ + UDP-N-acetylmuramate in the cytosol. UDP-N-acetylenolpyruvoylglucosamine reductase (EC 1.3.1.98), encoded by WP_074661417.1.
- L-Alanine + ATP + UDP-N-acetylmuramate -> ADP + H+ + Phosphate + UDP-N-acetylmuramoyl-L-alanine in the cytosol. UDP-N-acetylmuramoyl-L-alanine synthetase (EC 6.3.2.8), encoded by WP_074660587.1.
- ATP + D-Glutamate + UDP-N-acetylmuramoyl-L-alanine -> ADP + H+ + Phosphate + UDP-N-acetylmuramoyl-L-alanyl-D-glutamate in the cytosol. UDP-N-acetylmuramoyl-L-alanyl-D-glutamate synthetase (EC 6.3.2.9), encoded by WP_074660836.1.
- Meso-2,6-Diaminoheptanedioate + ATP + UDP-N-acetylmuramoyl-L-alanyl-D-glutamate -> ADP + H+ + Phosphate + UDP-N-acetylmuramoyl-L-alanyl-D-gamma-glutamyl-meso-2,6-diaminopimelate in the cytosol. UDP-N-acetylmuramoyl-L-alanyl-D-glutamyl-meso-2,6-diaminopimelate synthetase (EC 6.3.2.13), encoded by WP_083329970.1.
- CTP + D-Glucose 1-phosphate + H+ <-> Diphosphate + CDP-glucose in the cytosol. Alpha-D-glucose cytidylyltransferase (EC 2.7.7.33), no gene assigned.
- CDP-glucose -> H2O + CDP-4-dehydro-6-deoxy-D-glucose in the cytosol. CDP glucose 4 6 dehydratase (EC 4.2.1.45), no gene assigned.
- H+ + NADH + CDP-4-dehydro-6-deoxy-D-glucose -> H2O + NAD+ + CDP-4-dehydro-3-6-dideoxy-D-glucose in the cytosol. CDP 4 dehydro 6 deoxyglucose reductase, no gene assigned.
- H+ + NADH + CDP-4-dehydro-3-6-dideoxy-D-glucose -> NAD+ + CDP-abequose in the cytosol. CDP abequose synthase, no gene assigned.
- DTTP + D-Glucose 1-phosphate + H+ -> DTDPglucose + Diphosphate in the cytosol. Glucose-1-phosphate thymidylyltransferase (EC 2.7.7.24), encoded by WP_074661449.1.
- DTDPglucose -> DTDP-4-dehydro-6-deoxy-D-glucose + H2O in the cytosol. DTDPglucose 4,6-dehydratase (EC 4.2.1.46), encoded by WP_065414893.1 or WP_074663148.1.
- DTDP-4-dehydro-6-deoxy-D-glucose -> DTDP-4-dehydro-6-deoxy-L-mannose in the cytosol. DTDP-4-dehydrorhamnose 3,5-epimerase (EC 5.1.3.13), encoded by WP_074663136.1.
- DTDP-4-dehydro-6-deoxy-L-mannose + H+ + NADPH -> DTDP-L-rhamnose + NADP+ in the cytosol. DTDP-4-dehydrorhamnose reductase (EC 1.1.1.133), encoded by WP_074663133.1.
- D-Fructose 6-phosphate + L-Glutamine -> D-Glucosamine 6-phosphate + L-Glutamate in the cytosol. Glutamine-fructose-6-phosphate transaminase (EC 2.6.1.16), encoded by WP_074661346.1.
- D-Glucosamine 1-phosphate <-> D-Glucosamine 6-phosphate in the cytosol. Phosphoglucosamine mutase (EC 5.4.2.10), encoded by WP_049618667.1.
- D-Glutamate <-> L-Glutamate in the cytosol. Glutamate racemase (EC 5.1.1.3), encoded by WP_065414543.1.
- GDP + H+ + D-Mannose 1-phosphate -> GDP-D-mannose + Phosphate in the cytosol. Mannose-1-phosphate guanylyltransferase (GDP) (EC 2.7.7.22), encoded by WP_074661197.1.
- H2O + 1D-myo-Inositol 1-phosphate -> Myo-Inositol + Phosphate in the cytosol. Myo-inositol 1-phosphatase (EC 3.1.3.25), encoded by WP_083330150.1.
- 2 Undecaprenyl-diphospho-N-acetylmuramoyl-(N-acetylglucosamine)-L-ala-D-glu-meso-2,6-diaminopimeloyl-D-ala-D-ala -> 2 H+ + Two linked disacharide pentapeptide murein units (uncrosslinked, middle of chain) + 2 Undecaprenyl diphosphate in the extracellular space. Murein polymerizing transglycosylase, encoded by WP_074662580.1.
- Two linked disacharide pentapeptide murein units (uncrosslinked, middle of chain) -> D-Alanine + Two disacharide linked murein units, pentapeptide crosslinked tetrapeptide (A2pm->D-ala) (middle of chain) in the extracellular space. Murein crosslinking transpeptidase 1A:(A2pm->D-ala) (periplasm), encoded by WP_074662580.1.
- Two linked disacharide pentapeptide murein units (uncrosslinked, middle of chain) -> D-Alanyl-D-alanine + Two disacharide linked murein units, pentapeptide corsslinked tripeptide (A2pm->A2pm) (middle of chain) in the extracellular space. Murein crosslinking transpeptidase 1B:(A2pm->A2pm) (periplasm), encoded by WP_074662580.1.
- Two linked disacharide pentapeptide murein units (uncrosslinked, middle of chain) + Undecaprenyl-diphospho-N-acetylmuramoyl-(N-acetylglucosamine)-L-ala-D-glu-meso-2,6-diaminopimeloyl-D-ala-D-ala -> H+ + Three linked disacharide pentapeptide murein units (uncrosslinked, middle of chain) + Undecaprenyl diphosphate in the extracellular space. Murein polymerizing transglycosylase 2 (three linked units), encoded by WP_074662580.1.
- Three linked disacharide pentapeptide murein units (uncrosslinked, middle of chain) -> 2 D-Alanine + Three disacharide linked murein units (pentapeptide crosslinked tetrapeptide (A2pm->D-ala) tetrapeptide corsslinked tetrapeptide (A2pm->D-ala)) (middle of chain) in the extracellular space. Murein crosslinking transpeptidase 1A:(A2pm->D-ala) (periplasm), encoded by WP_074662580.1.
- Acetyl-CoA + Undecaprenyl diphosphate galactose-rhamnose-mannose-abequose -> CoA + Undecaprenyl diphosphate galactose-rhamnose-mannose-abequose-acetyl in the cytosol. O-antigen Acetyl-Transferase, no gene assigned.
- H2O + Undecaprenyl diphosphate -> H+ + Phosphate + Undecaprenyl phosphate in the cytosol. Undecaprenyl-diphosphatase, encoded by WP_083330056.1.
- H2O + 2 NAD+ + UDPglucose -> 3 H+ + 2 NADH + UDP-D-glucuronate in the cytosol. UDPglucose 6-dehydrogenase (EC 1.1.1.22), encoded by WP_065414882.1.